One subsystem of Gut microbiome atlas model msp_0415, a genome-scale metabolic model of Coprobacter sp. CIM:MAG 570 (metagenomic species pangenome msp_0415): 15 reactions.
The model file names no subsystems; reactions are grouped by the subsystem or pathway that their identifiers have in BiGG, VMH, KEGG or MetaCyc, so a group may be only a fragment of its pathway.

1. ATP:pyruvate,orthophosphate phosphotransferase, EC 2.7.9.1
   PPi + AMP + Phosphoenolpyruvate → ATP + Phosphate + Pyruvate + H+  (cytosol)

2. Acetyl-CoA:formate C-acetyltransferase, EC 2.3.1.54
   CoA + Pyruvate → Acetyl-CoA + Formate  (cytosol)

3. Acetyl-CoA hydrolase, EC 3.1.2.1
   H2O + Acetyl-CoA → CoA + Acetate + H+  (cytosol)

4. Acetyl-CoA:propanoate CoA-transferase, EC 2.8.3.1
   Acetyl-CoA + Propionate ⇌ Acetate + Propionyl-CoA  (cytosol)

5. Pyruvate:ferricytochrome-b1 oxidoreductase, EC 1.2.2.2
   CO2 + Acetate + 2 H+ + Ferrocytochrome b1 → H2O + Pyruvate + Ferricytochrome b1  (cytosol)

6. (S)-Malate:NADP+ oxidoreductase(oxaloacetate-decarboxylating), EC 1.1.1.38, 1.1.1.39, 1.1.1.40, 4.1.1.3
   NAD + L-Malate ⇌ NADH + CO2 + Pyruvate  (cytosol)

7. (S)-Malate:NADP+ oxidoreductase(oxaloacetate-decarboxylating), EC 1.1.1.38, 1.1.1.39, 1.1.1.40, 4.1.1.3
   NADP + L-Malate ⇌ NADPH + CO2 + Pyruvate  (cytosol)

8. (R)-Lactate:NAD+ oxidoreductase, EC 1.1.1.28
   NADH + Pyruvate + H+ → NAD + D-Lactate  (cytosol)

9. Acetyl adenylate:CoA ligase (AMP-forming), EC 6.2.1.1
   CoA + Acetyl adenylate → AMP + Acetyl-CoA  (cytosol)

10. Acetate:CoA ligase (AMP-forming), EC 6.2.1.1
   PPi + Acetyl adenylate → ATP + Acetate + H+  (cytosol)

11. (S)-Malate:(acceptor) oxidoreductase, EC 1.1.99.16
   FAD + L-Malate ⇌ Oxaloacetate + FADH2  (cytosol)

12. Oxaloacetate carboxy-lyase, EC 4.1.1.3
   Oxaloacetate + H+ → CO2 + Pyruvate  (cytosol)

13. S-(2-Hydroxyacyl)glutathione hydrolase, EC 3.1.2.6
   H2O + (R)-S-Lactoylglutathione → GSH + H+ + D-Lactate  (cytosol)

14. NTP:pyruvate O2-phosphotransferase, EC 2.7.1.40
   Phosphoenolpyruvate + NDP → Pyruvate + NTP  (cytosol)

15. (R)-S-Lactoylglutathione methylglyoxal-lyase (isomerizing), EC 4.4.1.5
   (R)-S-Lactoylglutathione → GSH + 2-Oxopropanal  (cytosol)

Subsystem: Pyruvate metabolism